A KEGG organism pathway
Organism: Rhizobium sullae (Prokaryotes > Bacteria > Alphaproteobacteria > Rhizobium)
The steps and any description are KEGG's general ones. This genome's genes are matched to them by orthology.

## Reactions
* Homogentisate => 4-Maleylacetoacetate. Homogentisate + Oxygen <=> 4-Maleylacetoacetate (R02519, EC 1.13.11.5). Catalysed by homogentisate 1,2-dioxygenase: hmgA (N2599_22885).
* 4-Maleylacetoacetate <=> 4-Fumarylacetoacetate (R03181, EC 5.2.1.2). Catalysed by maleylacetoacetate isomerase: maiA (N2599_22875).
* 4-Fumarylacetoacetate => Fumarate + Acetoacetate. Acetoacetate + Fumarate <=> 4-Fumarylacetoacetate + H2O (R01364, EC 3.7.1.2). Catalysed by fumarylacetoacetate (FAA) hydrolase: N2599_22880.
* Lactoyl-CoA => (S)-Lactate. Lactoyl-CoA + Acetate <=> (S)-Lactate + Acetyl-CoA (R05508, EC 2.8.3.1). Catalysed by propionate CoA-transferase: N2599_04875, N2599_34250.
* Acrylonitrile => Acrylamide. Acrylamide <=> Acrylonitrile + H2O (R05379, EC 4.2.1.84). Catalysed by nitrile hydratase subunit alpha: nthA (N2599_06235), nthA (N2599_35655); nitrile hydratase subunit beta: nthB (N2599_06240), nthB (N2599_35650).
* Acrylamide => Acrylic acid. Acrylic acid + Ammonia <=> Acrylamide + H2O (R05551, EC 3.5.1.4). Catalysed by amidase: N2599_18670.
* 3-Vinylcatechol => 2-Hydroxy-6-oxoocta-2,4,7-trienoate. 3-Vinylcatechol + Oxygen <=> 2-Hydroxy-6-oxoocta-2,4,7-trienoate (R05404, EC 1.13.11.2). Catalysed by catechol 2,3-dioxygenase: N2599_03510.
* Phenylacetonitrile => 2-Phenylacetamide. Phenylacetonitrile + H2O <=> 2-Phenylacetamide (R07854, EC 4.2.1.84). Catalysed by nitrile hydratase subunit alpha: nthA; nitrile hydratase subunit beta: nthB.
* 2-Phenylacetamide => Phenylacetic acid. 2-Phenylacetamide + H2O <=> Phenylacetic acid + Ammonia (R02540, EC 3.5.1.4). Catalysed by amidase: N2599_18670.
* Phenylacetonitrile => Phenylacetic acid. Phenylacetonitrile + 2 H2O <=> Phenylacetic acid + Ammonia (R07855, EC 3.5.5.1). Catalysed by nitrilase: N2599_31210.

This pathway is Styrene degradation - Rhizobium sullae.
KEGG pathway rsul00643
Class: Metabolism > Xenobiotics biodegradation and metabolism
